EMBL GEMs Methylobacter luteus IMV B 3098: NAD Metabolism
Organism: Methylobacter luteus IMV B 3098
4 reactions and 4 genes.
The model file names no subsystems; reactions are grouped by the subsystem or pathway that their identifiers have in BiGG, VMH, KEGG or MetaCyc, so a group may be only a fragment of its pathway.

- ATP + Deamino-NAD+ + L-Glutamine + H2O => AMP + L-Glutamate + H+ + NAD+ + Diphosphate in the cytosol. Nicotinate-mononucleotide adenylyltransferase (EC 6.3.5.1), encoded by WP_027159036.1.
- H2O + NMN => Phosphate + N Ribosylnicotinamide C11H15N2O5 in the cytosol. Nicotinamide ribonucleotide phosphohydrolase (EC 3.1.3.5), encoded by WP_027158336.1 or WP_027159034.1 or WP_027159286.1.
- ATP + Nicotinate D-ribonucleoside => ADP + H+ + Nicotinate D-ribonucleotide in the cytosol. Nicotinate D-ribonucleotide synthase (ATP) (EC 2.7.1.173), encoded by WP_027158336.1 or WP_027159034.1 or WP_027159286.1.
- H2O + Nicotinate D-ribonucleotide => Phosphate + Nicotinate D-ribonucleoside in the cytosol. 5'-nucleotidase (EC 3.1.3.5), no gene assigned.

Genes: WP_027159036.1, WP_027158336.1, WP_027159034.1, WP_027159286.1